Organism: Punica granatum
Source: MapMan bin assignment (PLAZA 5.0)

Genes assigned to this bin (1):
- PGR004G0558

MapMan bin: Nutrient uptake > nitrogen assimilation > nitrate uptake system > signalling factor (NRG2)
Identifier: 25.1.2.2
Parent bin: Nutrient uptake > nitrogen assimilation > nitrate uptake system
